# Phenylalanine, tyrosine and tryptophan biosynthesis - Acidovorax temperans
KEGG pathway atem00400
Organism: Acidovorax temperans (Prokaryotes > Bacteria > Betaproteobacteria > Acidovorax)
Genes are placed on KEGG's reference pathway by orthology. The organism may not use every step.
Class: Metabolism > Amino acid metabolism

## Shikimate pathway, phosphoenolpyruvate + erythrose-4P => chorismate (module M00022, complete in this genome)
1. Phosphoenolpyruvate + D-Erythrose 4-phosphate => 2-Dehydro-3-deoxy-D-arabino-heptonate 7-phosphate. Phosphoenolpyruvate + D-Erythrose 4-phosphate + H2O <=> 2-Dehydro-3-deoxy-D-arabino-heptonate 7-phosphate + Orthophosphate (R01826, EC 2.5.1.54). Catalysed by 3-deoxy-7-phosphoheptulonate synthase: PQV96_04140, PQV96_20955.
2. 2-Dehydro-3-deoxy-D-arabino-heptonate 7-phosphate => 3-Dehydroquinate. 2-Dehydro-3-deoxy-D-arabino-heptonate 7-phosphate <=> 3-Dehydroquinate + Orthophosphate (R03083, EC 4.2.3.4). Catalysed by 3-dehydroquinate synthase: aroB (PQV96_03825).
3. 3-Dehydroquinate <=> 3-Dehydroshikimate. 3-Dehydroquinate <=> 3-Dehydroshikimate + H2O (R03084, EC 4.2.1.10). Catalysed by 3-dehydroquinate dehydratase II: aroQ (PQV96_00290).
4. 3-Dehydroshikimate <=> Shikimate. Shikimate + NADP+ <=> 3-Dehydroshikimate + NADPH + H+ (R02413, EC 1.1.1.25). Catalysed by shikimate dehydrogenase: aroE (PQV96_04085).
5. Shikimate => Shikimate 3-phosphate. ATP + Shikimate <=> ADP + Shikimate 3-phosphate (R02412, EC 2.7.1.71). Catalysed by shikimate kinase: PQV96_20200.
6. Shikimate 3-phosphate <=> 5-O-(1-Carboxyvinyl)-3-phosphoshikimate. Phosphoenolpyruvate + Shikimate 3-phosphate <=> Orthophosphate + 5-O-(1-Carboxyvinyl)-3-phosphoshikimate (R03460, EC 2.5.1.19). Catalysed by 3-phosphoshikimate 1-carboxyvinyltransferase: PQV96_08385.
7. 5-O-(1-Carboxyvinyl)-3-phosphoshikimate => Chorismate. 5-O-(1-Carboxyvinyl)-3-phosphoshikimate <=> Chorismate + Orthophosphate (R01714, EC 4.2.3.5). Catalysed by chorismate synthase: aroC (PQV96_05435).

## Tryptophan biosynthesis, chorismate => tryptophan (module M00023, complete in this genome)
1. Chorismate => Anthranilate. Chorismate + Ammonia <=> Anthranilate + Pyruvate + H2O (R00985, EC 4.1.3.27). Catalysed by anthranilate synthase component I: trpE (PQV96_01660); anthranilate synthase component II: PQV96_01670. Alternatively: Chorismate + L-Glutamine <=> Anthranilate + Pyruvate + L-Glutamate (R00986, EC 4.1.3.27). Catalysed by anthranilate synthase component I: trpE; anthranilate synthase component II: PQV96_01670.
2. Anthranilate <=> N-(5-Phospho-D-ribosyl)anthranilate. N-(5-Phospho-D-ribosyl)anthranilate + Diphosphate <=> Anthranilate + 5-Phospho-alpha-D-ribose 1-diphosphate (R01073, EC 2.4.2.18). Catalysed by anthranilate phosphoribosyltransferase: trpD (PQV96_01675).
3. N-(5-Phospho-D-ribosyl)anthranilate <=> 1-(2-Carboxyphenylamino)-1-deoxy-D-ribulose 5-phosphate (R03509, EC 5.3.1.24). Catalysed by phosphoribosylanthranilate isomerase: PQV96_15775.
4. 1-(2-Carboxyphenylamino)-1-deoxy-D-ribulose 5-phosphate <=> Indoleglycerol phosphate. 1-(2-Carboxyphenylamino)-1-deoxy-D-ribulose 5-phosphate <=> Indoleglycerol phosphate + CO2 + H2O (R03508, EC 4.1.1.48). Catalysed by indole-3-glycerol phosphate synthase: trpC (PQV96_01685).
5. Indoleglycerol phosphate <=> L-Tryptophan. L-Serine + Indoleglycerol phosphate <=> L-Tryptophan + D-Glyceraldehyde 3-phosphate + H2O (R02722, EC 4.2.1.20). Catalysed by tryptophan synthase alpha chain: trpA (PQV96_15785); tryptophan synthase beta chain: trpB (PQV96_15780).

## Phenylalanine biosynthesis, chorismate => phenylpyruvate => phenylalanine (module M00024, complete in this genome)
1. Chorismate <=> Prephenate (R01715, EC 5.4.99.5). Catalysed by chorismate mutase / prephenate dehydratase: pheA (PQV96_08395).
2. Prephenate => Phenylpyruvate. Prephenate <=> Phenylpyruvate + H2O + CO2 (R01373, EC 4.2.1.51, 4.2.1.91). Catalysed by cyclohexadienyl dehydratase: PQV96_12180; chorismate mutase / prephenate dehydratase: pheA.
3. Phenylpyruvate <=> L-Phenylalanine. L-Phenylalanine + 2-Oxoglutarate <=> Phenylpyruvate + L-Glutamate (R00694, EC 2.6.1.1, 2.6.1.57, 2.6.1.9). Catalysed by aspartate aminotransferase: PQV96_16020; histidinol-phosphate aminotransferase: PQV96_10510, hisC (PQV96_16700); aromatic-amino-acid transaminase: PQV96_10715.

## Tyrosine biosynthesis, chorismate => HPP => tyrosine (module M00025, complete in this genome)
1. Chorismate <=> Prephenate. Reaction R01715 (pheA), as in step 1 of module M00024.
2. Prephenate <=> 3-(4-Hydroxyphenyl)pyruvate. Prephenate + NAD+ <=> 3-(4-Hydroxyphenyl)pyruvate + CO2 + NADH + H+ (R01728, EC 1.3.1.12). Catalysed by prephenate dehydrogenase: PQV96_08390.
3. 3-(4-Hydroxyphenyl)pyruvate <=> L-Tyrosine. L-Tyrosine + 2-Oxoglutarate <=> 3-(4-Hydroxyphenyl)pyruvate + L-Glutamate (R00734, EC 2.6.1.1, 2.6.1.57, 2.6.1.9). Catalysed by aspartate aminotransferase: PQV96_16020; histidinol-phosphate aminotransferase: PQV96_10510, hisC; aromatic-amino-acid transaminase: PQV96_10715.

## Further reactions
- Prephenate => L-Arogenate. Oxaloacetate + L-Arogenate <=> L-Aspartate + Prephenate (R01731, EC 2.6.1.57). Catalysed by aromatic-amino-acid transaminase: PQV96_10715.
- L-Arogenate => L-Phenylalanine. L-Arogenate <=> L-Phenylalanine + H2O + CO2 (R00691, EC 4.2.1.51, 4.2.1.91). Catalysed by cyclohexadienyl dehydratase: PQV96_12180; chorismate mutase / prephenate dehydratase: pheA.
- 3-Dehydroshikimate => 3,4-Dihydroxybenzoate. 3-Dehydroshikimate <=> 3,4-Dihydroxybenzoate + H2O (R01627, EC 4.2.1.118). Catalysed by 3-dehydroshikimate dehydratase: PQV96_06330.
- Indoleglycerol phosphate <=> Indole. Indoleglycerol phosphate <=> Indole + D-Glyceraldehyde 3-phosphate (R02340, EC 4.2.1.20). Catalysed by tryptophan synthase alpha chain: trpA; tryptophan synthase beta chain: trpB.
- Indole => L-Tryptophan. L-Serine + Indole <=> L-Tryptophan + H2O (R00674, EC 4.2.1.20). Catalysed by tryptophan synthase alpha chain: trpA; tryptophan synthase beta chain: trpB.
- L-Phenylalanine => L-Tyrosine. Tetrahydrobiopterin + L-Phenylalanine + Oxygen <=> Dihydrobiopterin + L-Tyrosine + H2O (R01795, EC 1.14.16.1). Catalysed by phenylalanine-4-hydroxylase: phhA (PQV96_17810).

## Compounds on the reference map, across all species
Phosphoenolpyruvate; L-Tryptophan; L-Phenylalanine; L-Tyrosine; Anthranilate; 5-Phospho-alpha-D-ribose 1-diphosphate; Phenylpyruvate; 3,4-Dihydroxybenzoate; Chorismate; Prephenate; D-Erythrose 4-phosphate; Quinate; D-Fructose 1,6-bisphosphate; L-Aspartate 4-semialdehyde; Indole; Shikimate; 3-Hydroxybenzoate; L-Arogenate; 3-Dehydroquinate; D-Fructose 1-phosphate; 3-(4-Hydroxyphenyl)pyruvate; 5-O-(1-Carboxyvinyl)-3-phosphoshikimate; 1-(2-Carboxyphenylamino)-1-deoxy-D-ribulose 5-phosphate; 3-Dehydroshikimate; Shikimate 3-phosphate; Indoleglycerol phosphate; N-(5-Phospho-D-ribosyl)anthranilate; 2-Dehydro-3-deoxy-D-arabino-heptonate 7-phosphate; 6-Deoxy-5-ketofructose 1-phosphate; 2-Amino-3,7-dideoxy-D-threo-hept-6-ulosonic acid; L-Homophenylalanine; 2-Oxo-4-phenylbutyric acid; 2-Benzylmalic acid; 3-Benzylmalic acid; (4R,5R)-4,5-Dihydroxycyclohexa-1(6),2-diene-1-carboxylate

## Modules complete in this genome
- Shikimate pathway, phosphoenolpyruvate + erythrose-4P => chorismate (M00022)
- Tryptophan biosynthesis, chorismate => tryptophan (M00023)
- Phenylalanine biosynthesis, chorismate => phenylpyruvate => phenylalanine (M00024)
- Tyrosine biosynthesis, chorismate => HPP => tyrosine (M00025)

## Related pathways
- Glycolysis / Gluconeogenesis; Pentose phosphate pathway; Ubiquinone and other terpenoid-quinone biosynthesis; Tyrosine metabolism; Phenylalanine metabolism; Benzoate degradation; Tryptophan metabolism; Folate biosynthesis
